# Novobiocin biosynthesis - Kerstersia gyiorum
KEGG pathway kgy00401
Organism: Kerstersia gyiorum (Prokaryotes > Bacteria > Betaproteobacteria > Kerstersia)
The steps and any description are KEGG's general ones. This genome's genes are matched to them by orthology.
Class: Metabolism > Biosynthesis of other secondary metabolites

Reactions
  L-Tyrosine <=> 3-(4-Hydroxyphenyl)pyruvate. L-Tyrosine + 2-Oxoglutarate <=> 3-(4-Hydroxyphenyl)pyruvate + L-Glutamate (R00734, EC 2.6.1.57, 2.6.1.9). Catalysed by histidinol-phosphate aminotransferase: EHF36_14820, EHF36_06850; aromatic-amino-acid transaminase: EHF36_09955, EHF36_08280.
  Prephenate => 3-(4-Hydroxyphenyl)pyruvate. Prephenate + NAD+ <=> 3-(4-Hydroxyphenyl)pyruvate + CO2 + NADH + H+ (R01728, EC 1.3.1.12). Catalysed by prephenate dehydrogenase: EHF36_12640.
